DNA replication in Streptomyces scopuliridis RB72

Class: Genetic information processing. Proteins placed by automatic annotation (unreviewed entries).

Member: ribonucleoside-diphosphate reductase (EC 1.17.4.1). Genes: Y717_18050 (A0A2T7TEA1), Y717_18045 (A0A2T7TEB6)
  a 2'-deoxyribonucleoside 5'-diphosphate + [thioredoxin]-disulfide + H2O = a ribonucleoside 5'-diphosphate + [thioredoxin]-dithiol [RHEA:23252]
